EMBL GEMs Lactobacillus fuchuensis DSM 14340 JCM 11249: Oxidative Phosphorylation
Organism: Lactobacillus fuchuensis DSM 14340 JCM 11249
6 reactions and 8 genes.
The model file names no subsystems; reactions are grouped by the subsystem or pathway that their identifiers have in BiGG, VMH, KEGG or MetaCyc, so a group may be only a fragment of its pathway.

1. Cytochrome oxidase bo3 (ubiquinol-8: 4 protons) (periplasm) (CYTBO3_4pp)
   4 H+ [cytosol] + 0.5 O2 [cytosol] + Ubiquinol-8 [cytosol] -> H2O [cytosol] + Ubiquinone-8 [cytosol] + 4 H+ [periplasm]

2. NADPH Quinone Reductase (Ubiquinone-8) (NADPHQR2)
   H+ + NADPH + Ubiquinone-8 -> NADP+ + Ubiquinol-8  (cytosol)
   Genes: WP_025084010.1

3. Pyruvate oxidase (POX)
   H2O + Pyruvate + Ubiquinone-8 -> Acetate + CO2 + Ubiquinol-8  (cytosol)
   Genes: WP_025082910.1

4. QRr
   H+ + NADPH + Ubiquinone -> NADP+ + Ubiquinol  (cytosol)
   Genes: WP_025083124.1

5. Succinate dehyrdogenase (SUCD4)
   FADH2 + Ubiquinone-8 -> FAD + Ubiquinol-8  (cytosol)

6. Thioredoxin reductase (NADPH) (TRDR), EC 1.8.1.9
   H+ + NADPH + Oxidized thioredoxin -> NADP+ + Reduced thioredoxin  (cytosol)
   Genes: trxA or AC1U0W_RS09875 or WP_025083407.1 or AC1U0W_RS10870 or WP_025083962.1

Genes: WP_025084010.1, WP_025082910.1, WP_025083124.1, trxA, AC1U0W_RS09875, WP_025083407.1, AC1U0W_RS10870, WP_025083962.1